Coenzyme F420 biosynthesis in Saccharomonospora marina XMU15

Class: Cofactor biosynthesis. Proteins placed by automatic annotation (unreviewed entries).

Member: phosphoenolpyruvate guanylyltransferase (EC 2.7.7.105). Genes: fbiD (SacmaDRAFT_1286, H5WYH4)
  phosphoenolpyruvate + GTP + H(+) = enolpyruvoyl-2-diphospho-5'-guanosine + diphosphate [RHEA:30519]
